A KEGG organism pathway
Organism: Natrinema longum (Prokaryotes > Archaea > Methanobacteriota > Natrinema)
Derived from the reference map by orthology, which does not show that the pathway is active here.

[Reactions]
* Phosphatidylserine => Phosphatidylethanolamine. Phosphatidylserine <=> Phosphatidylethanolamine + CO2 (R02055, EC 4.1.1.65). Catalysed by phosphatidylserine decarboxylase: J0X27_12735.
* sn-Glycero-3-phosphocholine => sn-Glycerol 3-phosphate + Choline. sn-Glycero-3-phosphocholine + H2O <=> Choline + sn-Glycerol 3-phosphate (R01030, EC 3.1.4.46). Catalysed by glycerophosphoryl diester phosphodiesterase: J0X27_02290, J0X27_09520, J0X27_15505.
* Glycerone phosphate => sn-Glycerol 1-phosphate. sn-Glycerol 1-phosphate + NAD+ <=> Glycerone phosphate + NADH + H+ (R05679, EC 1.1.1.261). Catalysed by glycerol-1-phosphate dehydrogenase [NAD(P)+]: J0X27_05530.
* sn-Glycerol 1-phosphate => 3-(O-Geranylgeranyl)-sn-glycerol 1-phosphate. Geranylgeranyl diphosphate + sn-Glycerol 1-phosphate <=> Diphosphate + 3-(O-Geranylgeranyl)-sn-glycerol 1-phosphate (R04158, EC 2.5.1.41). Catalysed by phosphoglycerol geranylgeranyltransferase: J0X27_05125.
* 3-(O-Geranylgeranyl)-sn-glycerol 1-phosphate => 2,3-Bis-(O-geranylgeranyl)-sn-glycerol 1-phosphate. Geranylgeranyl diphosphate + 3-(O-Geranylgeranyl)-sn-glycerol 1-phosphate <=> Diphosphate + 2,3-Bis-(O-geranylgeranyl)-sn-glycerol 1-phosphate (R04520, EC 2.5.1.42). Catalysed by geranylgeranylglycerol-phosphate geranylgeranyltransferase: J0X27_02455.
* 2,3-Bis-(O-geranylgeranyl)-sn-glycerol 1-phosphate => CDP-2,3-bis-(O-geranylgeranyl)-sn-glycerol. CTP + 2,3-Bis-(O-geranylgeranyl)-sn-glycerol 1-phosphate <=> Diphosphate + CDP-2,3-bis-(O-geranylgeranyl)-sn-glycerol (R08966, EC 2.7.7.67). Catalysed by CDP-2,3-bis-(O-geranylgeranyl)-sn-glycerol synthase: J0X27_13495.
* CDP-2,3-bis-(O-geranylgeranyl)-sn-glycerol => 2,3-Bis-(O-geranylgeranyl)-sn-glycero-1-phospho-L-serine. CDP-2,3-bis-(O-geranylgeranyl)-sn-glycerol + L-Serine <=> CMP + 2,3-Bis-(O-geranylgeranyl)-sn-glycero-1-phospho-L-serine (R10255, EC 2.7.8.38). Catalysed by archaetidylserine synthase: J0X27_12315.
* 2,3-Bis-(O-geranylgeranyl)-sn-glycerol 1-phosphate => 2,3-Bis-(O-phytanyl)-sn-glycerol 1-phosphate. 2,3-Bis-(O-phytanyl)-sn-glycerol 1-phosphate + 8 NAD+ <=> 2,3-Bis-(O-geranylgeranyl)-sn-glycerol 1-phosphate + 8 NADH + 8 H+ (R10325, EC 1.3.1.101). Catalysed by digeranylgeranylglycerophospholipid reductase: J0X27_13130.
* 2,3-Bis-(O-geranylgeranyl)-sn-glycerol 1-phosphate => 2,3-Bis-(O-phytanyl)-sn-glycerol 1-phosphate. 2,3-Bis-(O-phytanyl)-sn-glycerol 1-phosphate + 8 NADP+ <=> 2,3-Bis-(O-geranylgeranyl)-sn-glycerol 1-phosphate + 8 NADPH + 8 H+ (R10326, EC 1.3.1.101). Catalysed by digeranylgeranylglycerophospholipid reductase: J0X27_13130.
* 2,3-Bis-(O-geranylgeranyl)-sn-glycerol 1-phosphate => 2,3-Bis-(O-phytanyl)-sn-glycerol 1-phosphate. 2,3-Bis-(O-phytanyl)-sn-glycerol 1-phosphate + Acceptor <=> 2,3-Bis-(O-geranylgeranyl)-sn-glycerol 1-phosphate + Reduced acceptor (R10331, EC 1.3.7.11). Catalysed by digeranylgeranylglycerophospholipid reductase: J0X27_13130.
* Glycerone phosphate => sn-Glycerol 1-phosphate. sn-Glycerol 1-phosphate + NADP+ <=> Glycerone phosphate + NADPH + H+ (R05680, EC 1.1.1.261). Catalysed by glycerol-1-phosphate dehydrogenase [NAD(P)+]: J0X27_05530.
* sn-Glycerol 3-phosphate <=> Glycerone phosphate. sn-Glycerol 3-phosphate + FAD <=> Glycerone phosphate + FADH2 (R00848, EC 1.1.5.3). Catalysed by glycerol-3-phosphate dehydrogenase: J0X27_01710, glpA (J0X27_11600); glycerol-3-phosphate dehydrogenase subunit B: glpB (J0X27_11605); glycerol-3-phosphate dehydrogenase subunit C: J0X27_11615.
* sn-Glycero-3-phosphoethanolamine => Ethanolamine + sn-Glycerol 3-phosphate. sn-Glycero-3-phosphoethanolamine + H2O <=> Ethanolamine + sn-Glycerol 3-phosphate (R01470, EC 3.1.4.46). Catalysed by glycerophosphoryl diester phosphodiesterase: J0X27_02290, J0X27_09520, J0X27_15505.
* CDP-diacylglycerol => Phosphatidylglycerophosphate. CDP-diacylglycerol + sn-Glycerol 3-phosphate <=> CMP + Phosphatidylglycerophosphate (R01801, EC 2.7.8.5). Catalysed by CDP-diacylglycerol---glycerol-3-phosphate 3-phosphatidyltransferase: J0X27_03645.
* Phosphatidylglycerol => Cardiolipin. 2 Phosphatidylglycerol <=> Cardiolipin + Glycerol (R07390, EC 2.7.8.-). Catalysed by cardiolipin synthase A/B: J0X27_12325.

This pathway is Glycerophospholipid metabolism - Natrinema longum.
KEGG pathway hlo00564
Class: Metabolism > Lipid metabolism
